One subsystem of EMBL GEMs Pedobacter cryoconitis PAMC 27485, a genome-scale metabolic model of Pedobacter cryoconitis PAMC 27485: 97 reactions and 54 genes.
The model file names no subsystems; reactions are grouped by the subsystem or pathway that their identifiers have in BiGG, VMH, KEGG or MetaCyc, so a group may be only a fragment of its pathway.

- AMP + ATP ⇌ 2 ADP in the cytosol. Adenylate kinase (EC 2.7.4.3), encoded by WP_068406811.1.
- AMP + GTP ⇌ ADP + GDP in the cytosol. Adentylate kinase (GTP) (EC 2.7.4.4), encoded by WP_068404923.1 or WP_068406811.1.
- ATP → CAMP + Diphosphate in the cytosol. Adenylate cyclase (EC 4.6.1.1), encoded by WP_068401625.1.
- CAMP + H2O → AMP + H+ in the cytosol. 3',5'-cyclic-nucleotide phosphodiesterase (EC 3.1.4.53), encoded by WP_068402437.1.
- AMP + H2O → Adenine + Alpha-D-Ribose 5-phosphate in the cytosol. AMP nucleosidase (EC 3.2.2.4), encoded by WP_068406998.1.
- Adenine + 5-Phospho-alpha-D-ribose 1-diphosphate → AMP + Diphosphate in the cytosol. Adenine phosphoribosyltransferase (EC 2.4.2.8), encoded by WP_068403194.1.
- Adenosine + Phosphate ⇌ Adenine + Alpha-D-Ribose 1-phosphate in the cytosol. Purine-nucleoside phosphorylase (Adenosine) (EC 2.4.2.1), encoded by WP_068403444.1.
- Deoxyadenosine + Phosphate ⇌ 2-Deoxy-D-ribose 1-phosphate + Adenine in the cytosol. Purine-nucleoside phosphorylase (Deoxyadenosine) (EC 2.4.2.1), encoded by WP_068403444.1.
- Deoxyuridine + Phosphate ⇌ 2-Deoxy-D-ribose 1-phosphate + Uracil in the cytosol. Deoxyuridine phosphorylase (EC 2.4.2.4), encoded by WP_068403444.1.
- Deoxyguanosine + Phosphate ⇌ 2-Deoxy-D-ribose 1-phosphate + Guanine in the cytosol. Purine-nucleoside phosphorylase (Deoxyguanosine) (EC 2.4.2.4), encoded by WP_068403444.1.
- Deoxyinosine + Phosphate ⇌ 2-Deoxy-D-ribose 1-phosphate + Hypoxanthine in the cytosol. Purine-nucleoside phosphorylase (Deoxyinosine) (EC 2.4.2.4), encoded by WP_068403444.1.
- Hypoxanthine + 5-Phospho-alpha-D-ribose 1-diphosphate → IMP + Diphosphate in the cytosol. Hypoxanthine phosphoribosyltransferase (Hypoxanthine) (EC 2.4.2.8), encoded by WP_068404645.1.
- H2O + IMP → Inosine + Phosphate in the cytosol. 5'-nucleotidase (IMP) (EC 3.1.3.5), encoded by WP_068398190.1 or WP_068406313.1.
- Inosine + Phosphate ⇌ Hypoxanthine + Alpha-D-Ribose 1-phosphate in the cytosol. Purine-nucleoside phosphorylase (Inosine) (EC 2.4.2.15), encoded by WP_068403444.1.
- Guanosine + Phosphate ⇌ Guanine + Alpha-D-Ribose 1-phosphate in the cytosol. Purine-nucleoside phosphorylase (Guanosine) (EC 2.4.2.15), encoded by WP_068403444.1.
- Guanine + 5-Phospho-alpha-D-ribose 1-diphosphate → GMP + Diphosphate in the cytosol. Guanine phosphoribosyltransferase (EC 2.4.2.8), encoded by WP_068403194.1 or WP_068404645.1.
- ATP + GMP ⇌ ADP + GDP in the cytosol. Guanylate kinase (GMP:ATP) (EC 2.7.4.8), encoded by WP_068399494.1 or WP_068404923.1.
- GMP + H2O → Guanosine + Phosphate in the cytosol. 5'-nucleotidase (GMP) (EC 3.1.3.5), encoded by WP_068398190.1 or WP_068406313.1 or WP_084359135.1.
- Phosphate + Xanthosine ⇌ Alpha-D-Ribose 1-phosphate + Xanthine in the cytosol. Purine-nucleoside phosphorylase (Xanthosine) (EC 2.4.2.1), encoded by WP_068403444.1.
- Phosphate + Uridine ⇌ Alpha-D-Ribose 1-phosphate + Uracil in the cytosol. Pyrimidine-nucleoside phosphorylase (uracil) (EC 2.4.2.3), encoded by WP_068398423.1.
- 5-Phospho-alpha-D-ribose 1-diphosphate + Uracil → Diphosphate + UMP in the cytosol. Uracil phosphoribosyltransferase (EC 2.4.2.9), encoded by WP_068402950.1 or WP_068405283.1 or WP_068406910.1.
- H2O + UMP → Phosphate + Uridine in the cytosol. 5'-nucleotidase (UMP) (EC 3.1.3.5), encoded by WP_068398190.1 or WP_068405280.1 or WP_068406313.1 or WP_084359135.1.
- ATP + Uridine → ADP + H+ + UMP in the cytosol. Uridine kinase  ATPUridine (EC 2.7.1.48), encoded by WP_068395632.1.
- ATP + UMP ⇌ ADP + UDP in the cytosol. UMP kinase (EC 2.7.4.4), encoded by WP_068402945.1 or WP_068404326.1.
- GTP + Uridine → GDP + H+ + UMP in the cytosol. Uridine kinase (GTP:Uridine) (EC 2.7.1.48), encoded by WP_068395632.1.
- 2 ATP + H+ → P1,P4-Bis(5'-adenosyl) tetraphosphate + Diphosphate in the cytosol. Ap4A synthetase (EC 2.7.7), encoded by WP_068401533.1.
- P1,P4-Bis(5'-adenosyl) tetraphosphate + H2O → 2 ADP + 2 H+ in the cytosol. Ap4A hydrolase (EC 3.6.1.41), no gene assigned.
- ATP + H+ + H2O → ITP + Ammonium in the cytosol. ATP amine hydrolysis (spontaneous) (EC 3.5.4.18), spontaneous (no gene).
- AMP + ITP ⇌ ADP + IDP in the cytosol. Adentylate kinase (ITP), encoded by WP_068406811.1.
- H2O + ITP → H+ + IDP + Phosphate in the cytosol. Nucleoside-triphosphatase (ITP) (EC 3.6.1.5), encoded by WP_068405655.1.
- H2O + ITP → H+ + IMP + Diphosphate in the cytosol. Nucleoside triphosphate pyrophosphorylase (itp) (EC 3.6.1.8), encoded by WP_068402869.1 or WP_068403683.1.
- Cytosine + H+ + H2O → Ammonium + Uracil in the cytosol. Cytosine deaminase (EC 3.5.4.1), encoded by WP_068404865.1.
- ATP + CMP ⇌ ADP + CDP in the cytosol. Cytidylate kinase (CMP) (EC 2.7.4.25), encoded by WP_068402945.1.
- ATP + CDP ⇌ ADP + CTP in the cytosol. Nucleoside-diphosphate kinase (ATP:CDP) (EC 2.7.4.6), encoded by WP_068403641.1.
- CTP + H2O → CDP + H+ + Phosphate in the cytosol. Nucleoside-triphosphatase (CTP) (EC 3.6.1.5), encoded by WP_068405655.1.
- CDP + H+ + Phosphoenolpyruvate → CTP + Pyruvate in the cytosol. Pyruvate kinase(4) (EC 2.7.1.40), encoded by WP_068404935.1.
- CTP + H2O → CMP + H+ + Diphosphate in the cytosol. Nucleoside triphosphate pyrophosphorylase (ctp) (EC 3.6.1.8), encoded by WP_068402869.1 or WP_068407207.1.
- CTP + Reduced thioredoxin → DCTP + H2O + Oxidized thioredoxin in the cytosol. Ribonucleoside triphosphate reductase  CTP (EC 1.17.4.2), encoded by WP_068402076.1 or WP_068406182.1.
- DCTP + H+ + H2O → DUTP + Ammonium in the cytosol. DCTP deaminase (EC 3.5.4.13), encoded by WP_068404102.1.
- DUTP + H2O → DUMP + H+ + Diphosphate in the cytosol. DUTP diphosphatase (EC 3.6.1.23), encoded by WP_068402869.1 or WP_068405550.1.
- DUMP + H2O → Deoxyuridine + Phosphate in the cytosol. 5'-nucleotidase (dUMP) (EC 3.1.3.89), encoded by WP_068405280.1 or WP_068406313.1 or WP_084359135.1.
- ATP + Deoxyuridine → ADP + DUMP + H+ in the cytosol. Deoxyuridine kinase (ATP:Deoxyuridine) (EC 2.7.1.21), encoded by WP_068403244.1.
- DUMP + 5,10-Methylenetetrahydrofolate → 7,8-Dihydrofolate + DTMP in the cytosol. Thymidylate synthase (EC 2.1.1.45), encoded by WP_068402547.1 or WP_068404888.1.
- ATP + DTMP ⇌ ADP + DTDP in the cytosol. DTMP kinase (EC 2.7.4.9), no gene assigned.
- ATP + DTDP ⇌ ADP + DTTP in the cytosol. Nucleoside-diphosphate kinase (ATP:dTDP) (EC 2.7.4.6), encoded by WP_068403641.1.
- DTTP + H2O → DTMP + H+ + Diphosphate in the cytosol. Nucleoside triphosphate pyrophosphorylase (dttp) (EC 3.6.1.19), encoded by WP_068402869.1.
- DTMP + H2O → Phosphate + Thymidine in the cytosol. 5'-nucleotidase (dTMP) (EC 3.1.3.89), encoded by WP_068405280.1 or WP_068406313.1 or WP_084359135.1.
- ATP + Thymidine → ADP + DTMP + H+ in the cytosol. Thymidine kinase (ATP:thymidine) (EC 2.7.1.21), encoded by WP_068403244.1.
- ATP + DUMP ⇌ ADP + DUDP in the cytosol. Uridylate kinase (dUMP) (EC 2.7.4.9), encoded by WP_068402945.1.
- ATP + DUDP ⇌ ADP + DUTP in the cytosol. Nucleoside-diphosphate kinase (ATP:dUDP) (EC 2.7.4.6), encoded by WP_068403641.1.
- ATP + DCDP ⇌ ADP + DCTP in the cytosol. Nucleoside-diphosphate kinase (ATP:dCDP) (EC 2.7.4.6), encoded by WP_068403641.1.
- DCTP + H2O → DCMP + H+ + Diphosphate in the cytosol. Nucleoside triphosphate pyrophosphorylase (dctp) (EC 3.6.1.65), encoded by WP_068402869.1 or WP_068407207.1.
- ATP + DCMP ⇌ ADP + DCDP in the cytosol. Cytidylate kinase (dCMP) (EC 2.7.4.25), encoded by WP_068402945.1.
- DCMP + H2O → Deoxycytidine + Phosphate in the cytosol. 5'-nucleotidase (dCMP) (EC 3.1.3.89), encoded by WP_068406313.1 or WP_084359135.1.
- Deoxycytidine + H+ + H2O → Deoxyuridine + Ammonium in the cytosol. Deoxycytidine deaminase (EC 3.5.4.5), encoded by WP_068406612.1.
- CDP + Reduced thioredoxin → DCDP + H2O + Oxidized thioredoxin in the cytosol. Ribonucleoside-diphosphate reductase (CDP) (EC 1.17.4.1), encoded by WP_068403141.1 or (WP_068399113.1 and WP_068399115.1 and WP_068399117.1) or (WP_068403405.1 and WP_068403407.1 and WP_068406182.1).
- 2 GTP → 2 Diphosphate + Cyclic diguanosine monophosphate in the cytosol. Diguanylate cyclase, encoded by WP_068397433.1 or WP_068399280.1 or WP_068400780.1 or WP_068402406.1 or WP_068403928.1 or WP_068405908.1.
- GTP + H+ + H2O → Ammonium + XTP in the cytosol. GTP amine hydrolysis (spontaneous), spontaneous (no gene).
- H2O + XTP → H+ + Diphosphate + Xanthosine 5'-phosphate in the cytosol. Nucleoside triphosphate pyrophosphorylase (xtp) (EC 3.6.1.66), encoded by WP_068403683.1.
- H2O + Xanthosine 5'-phosphate → Phosphate + Xanthosine in the cytosol. 5'-nucleotidase (XMP) (EC 3.1.3.5), encoded by WP_068398190.1 or WP_068406313.1 or WP_084359135.1.
- H2O + 5-Phosphoguanylyl(3->5)guanosine → 2 GMP + H+ in the cytosol. Linear diguanylate phosphodiesterase, no gene assigned.
- ATP + GDP ⇌ ADP + GTP in the cytosol. Nucleoside-diphosphate kinase (ATP:GDP) (EC 2.7.4.6), encoded by WP_068403641.1.
- ATP + UDP ⇌ ADP + UTP in the cytosol. Nucleoside-diphosphate kinase (ATP:UDP) (EC 2.7.4.6), encoded by WP_068403641.1.
- H2O + UTP → H+ + Diphosphate + UMP in the cytosol. Nucleoside triphosphate pyrophosphorylase (utp) (EC 3.6.1.8), encoded by WP_068402869.1.
- Reduced thioredoxin + UTP → DUTP + H2O + Oxidized thioredoxin in the cytosol. Ribonucleoside triphosphate reductase  UTP (EC 1.17.4.2), encoded by WP_068402076.1 or WP_068406182.1.
- ATP + H+ + Nicotinate D-ribonucleotide ⇌ Deamino-NAD+ + Diphosphate in the cytosol. Nicotinate-nucleotide adenylyltransferase (EC 2.7.7.18), encoded by WP_068404921.1.
- CMP + H2O → Cytidine + Phosphate in the cytosol. 5'-nucleotidase (CMP) (EC 3.1.3.91), encoded by WP_068398190.1 or WP_068406313.1 or WP_084359135.1.
- Cytidine + H+ + H2O → Ammonium + Uridine in the cytosol. Cytidine deaminase (EC 3.5.4.5), encoded by WP_068406612.1.
- ATP + Cytidine → ADP + CMP + H+ in the cytosol. ATP:cytidine 5'-phosphotransferase (EC 2.7.1.48), encoded by WP_068395632.1.
- Cytidine + GTP → CMP + GDP + H+ in the cytosol. Cytidine kinase (GTP) (EC 2.7.1.48), encoded by WP_068395632.1.
- AMP + H2O → Adenosine + Phosphate in the cytosol. 5'-nucleotidase (AMP) (EC 3.1.3.5), encoded by WP_068398190.1 or WP_068406313.1 or WP_084359135.1.
- Adenosine + H+ + H2O → Inosine + Ammonium in the cytosol. Adenosine deaminase (EC 3.5.4.4), encoded by WP_068407245.1.
- Adenosine + ATP → ADP + AMP + H+ in the cytosol. Adenosine kinase (EC 2.7.1.74), encoded by WP_068396332.1 or WP_068405885.1 or WP_068406811.1.
- GTP + H2O → GDP + H+ + Phosphate in the cytosol. Nucleoside-triphosphatase (GTP) (EC 3.6.5.6), encoded by WP_068405655.1.
- GTP + H2O → GMP + H+ + Diphosphate in the cytosol. Nucleoside triphosphate pyrophosphorylase (gtp) (EC 3.6.1.8), encoded by WP_068402869.1.
- ATP + H2O → AMP + H+ + Diphosphate in the cytosol. Nucleoside triphosphate pyrophosphorylase (atp) (EC 3.6.1.8), encoded by WP_068402869.1.
- H+ + Phosphoenolpyruvate + UDP → Pyruvate + UTP in the cytosol. Pyruvate kinase(2) (EC 2.7.1.40), encoded by WP_068404935.1.
- GDP + H+ + Phosphoenolpyruvate → GTP + Pyruvate in the cytosol. Pyruvate kinase(3) (EC 2.7.1.40), encoded by WP_068404935.1.
- ADP + Reduced thioredoxin → DADP + H2O + Oxidized thioredoxin in the cytosol. Ribonucleoside-diphosphate reductase (ADP) (EC 1.17.4.1), encoded by WP_068403141.1 or (WP_068399113.1 and WP_068399115.1 and WP_068399117.1) or (WP_068403405.1 and WP_068403407.1 and WP_068406182.1).
- ATP + DAMP ⇌ ADP + DADP in the cytosol. Deoxyadenylate kinase (EC 2.7.4.3), encoded by WP_068406811.1 or WP_068407653.1.
- ATP + DADP ⇌ ADP + DATP in the cytosol. Nucleoside-diphosphate kinase (ATP:dADP) (EC 2.7.4.6), encoded by WP_068403641.1.
- DATP + H+ + H2O → DITP + Ammonium in the cytosol. DATP amine hydrolysis (spontaneous), spontaneous (no gene).
- DITP + H2O → DIMP + H+ + Diphosphate in the cytosol. Nucleoside triphosphate pyrophosphorylase (ditp) (EC 3.6.1.66), encoded by WP_068402869.1 or WP_068403683.1.
- DIMP + H2O → Deoxyinosine + Phosphate in the cytosol. 5'-nucleotidase (dIMP), no gene assigned.
- DATP + H2O → DAMP + H+ + Diphosphate in the cytosol. Nucleoside triphosphate pyrophosphorylase (datp) (EC 3.6.1.19), encoded by WP_068402869.1.
- DAMP + H2O → Deoxyadenosine + Phosphate in the cytosol. 5'-nucleotidase (dAMP) (EC 3.1.3.89), encoded by WP_068406313.1 or WP_084359135.1.
- Deoxyadenosine + H+ + H2O → Deoxyinosine + Ammonium in the cytosol. Deoxyadenosine deaminase (EC 3.5.4.4), encoded by WP_068407245.1.
- GDP + Reduced thioredoxin → DGDP + H2O + Oxidized thioredoxin in the cytosol. Ribonucleoside-diphosphate reductase (GDP) (EC 1.17.4.1), encoded by WP_068403141.1 or (WP_068399113.1 and WP_068399115.1 and WP_068399117.1) or (WP_068403405.1 and WP_068403407.1 and WP_068406182.1).
- ATP + DGMP ⇌ ADP + DGDP in the cytosol. Deoxyguanylate kinase (dGMP:ATP) (EC 2.7.4.8), encoded by WP_068399494.1 or WP_068404923.1.
- ATP + DGDP ⇌ ADP + DGTP in the cytosol. Nucleoside-diphosphate kinase (ATP:dGDP) (EC 2.7.4.6), encoded by WP_068403641.1.
- DGTP + H2O → DGMP + H+ + Diphosphate in the cytosol. Nucleoside triphosphate pyrophosphorylase (dgtp) (EC 3.6.1.19), encoded by WP_068402869.1.
- DGMP + H2O → Deoxyguanosine + Phosphate in the cytosol. 5'-nucleotidase (dGMP) (EC 3.1.3.89), encoded by WP_068406313.1 or WP_084359135.1.
- DGTP + H2O → Deoxyguanosine + Inorganic triphosphate in the cytosol. Nucleoside triphosphate tripolyhydrolase (EC 3.1.5.1), encoded by WP_068400668.1.
- Reduced thioredoxin + UDP → DUDP + H2O + Oxidized thioredoxin in the cytosol. Ribonucleoside-diphosphate reductase (UDP) (EC 1.17.4.1), encoded by WP_068403141.1 or (WP_068399113.1 and WP_068399115.1 and WP_068399117.1) or (WP_068403405.1 and WP_068403407.1 and WP_068406182.1).
- ATP + Reduced thioredoxin → DATP + H2O + Oxidized thioredoxin in the cytosol. Ribonucleoside triphosphate reductase  ATP (EC 1.17.4.2), encoded by WP_068402076.1 or WP_068406182.1.
- GTP + Reduced thioredoxin → DGTP + H2O + Oxidized thioredoxin in the cytosol. Ribonucleoside triphosphate reductase  GTP (EC 1.17.4.2), encoded by WP_068402076.1 or WP_068406182.1.
- GTP + Flavodoxin (reduced) - obsolete → DGTP + H2O + Flavodoxin (oxidized) - obsolete in the cytosol. Ribonucleoside-triphosphate reductase (GTP) (flavodoxin), no gene assigned.

Subsystem: Nucleotide Salvage Pathway